One subsystem of EMBL GEMs Azohydromonas australica DSM 1124, a genome-scale metabolic model of Azohydromonas australica DSM 1124: 4 reactions and 4 genes.
The model file names no subsystems; reactions are grouped by the subsystem or pathway that their identifiers have in BiGG, VMH, KEGG or MetaCyc, so a group may be only a fragment of its pathway.

1. Glycine C acetyltransferase  irreversible, EC 2.3.1.37
   L-2-Amino-3-oxobutanoate + CoA => Acetyl-CoA + Glycine  (cytosol)
   Genes: WP_028997500.1

2. HSDx, EC 1.1.1.3
   L-Homoserine + NAD+ <=> L-Aspartate 4-semialdehyde + H+ + NADH  (cytosol)
   Genes: WP_028998099.1

3. L-allo-Threonine Aldolase, EC 4.1.2.5
   L-Allo-threonine => Acetaldehyde + Glycine  (cytosol)
   Genes: WP_028997608.1 or WP_051242062.1

4. Threonine aldolase, EC 4.1.2.5
   L-Threonine => Acetaldehyde + Glycine  (cytosol)
   Genes: WP_028997608.1

Genes: WP_028997500.1, WP_028998099.1, WP_028997608.1, WP_051242062.1

Subsystem: Glycine, serine, alanine, and threonine metabolism